# RNA processing > pre-mRNA splicing > U2-type-intron-specific major spliceosome > U4/U6 small nuclear ribonucleoprotein particle (snRNP)

Organism: Glycine max
Source: MapMan bin assignment (PLAZA 5.0)

RNA processing > pre-mRNA splicing > U2-type-intron-specific major spliceosome > U4/U6 small nuclear ribonucleoprotein particle (snRNP) > protein factor (PRPF3) (3):
- LOC100797535 (protein RDM16)
- LOC100802774 (protein RDM16)
- LOC100812519 (protein RDM16)

RNA processing > pre-mRNA splicing > U2-type-intron-specific major spliceosome > U4/U6 small nuclear ribonucleoprotein particle (snRNP) > protein factor (PRPF4) (2):
- LOC100788948 (U4/U6 small nuclear ribonucleoprotein PRP4-like protein)
- LOC100800927 (U4/U6 small nuclear ribonucleoprotein PRP4-like protein)

RNA processing > pre-mRNA splicing > U2-type-intron-specific major spliceosome > U4/U6 small nuclear ribonucleoprotein particle (snRNP) > protein factor (PRPF31) (2):
LOC100792415, LOC100818919

RNA processing > pre-mRNA splicing > U2-type-intron-specific major spliceosome > U4/U6 small nuclear ribonucleoprotein particle (snRNP) > protein factor (NHP2L1/SNU13) (8):
LOC100305515 LOC100305817 LOC100499993 LOC100527424 LOC100798912 LOC100804186 LOC100810689 LOC100817627

Identifier: 16.2.1.3
Parent bin: RNA processing > pre-mRNA splicing > U2-type-intron-specific major spliceosome
Child terms with annotated genes: RNA processing > pre-mRNA splicing > U2-type-intron-specific major spliceosome > U4/U6 small nuclear ribonucleoprotein particle (snRNP) > protein factor (PRPF3) (3); RNA processing > pre-mRNA splicing > U2-type-intron-specific major spliceosome > U4/U6 small nuclear ribonucleoprotein particle (snRNP) > protein factor (PRPF4) (2); RNA processing > pre-mRNA splicing > U2-type-intron-specific major spliceosome > U4/U6 small nuclear ribonucleoprotein particle (snRNP) > protein factor (PRPF31) (2); RNA processing > pre-mRNA splicing > U2-type-intron-specific major spliceosome > U4/U6 small nuclear ribonucleoprotein particle (snRNP) > protein factor (NHP2L1/SNU13) (8)
